Organism: Leifsonia shinshuensis. Proteins placed by automatic annotation (unreviewed entries).

Sub-pathway: succinyl-CoA from 2-oxoglutarate (dehydrogenase route)
Step 1 of 1: dihydrolipoyllysine-residue succinyltransferase (EC 2.3.1.61); oxoglutarate dehydrogenase (succinyl-transferring) (EC 1.2.4.2). Genes: HNR13_003287 (A0A853D1V3)
  N(6)-[(R)-dihydrolipoyl]-L-lysyl-[protein] + succinyl-CoA = N(6)-[(R)-S(8)-succinyldihydrolipoyl]-L-lysyl-[protein] + CoA [RHEA:15213]
  N(6)-[(R)-lipoyl]-L-lysyl-[protein] + 2-oxoglutarate + H(+) = N(6)-[(R)-S(8)-succinyldihydrolipoyl]-L-lysyl-[protein] + CO2 [RHEA:12188]

Sub-pathway: succinate from succinyl-CoA (ligase route)
Step 1 of 1: succinate--CoA ligase (ADP-forming) (EC 6.2.1.5); succinate--CoA ligase (GDP-forming) (EC 6.2.1.4). Genes: sucC (HNR13_001394, A0A853CQZ2), sucD (HNR13_001395, A0A853CRW9)
  succinate + ATP + CoA = succinyl-CoA + ADP + phosphate [RHEA:17661]
  GTP + succinate + CoA = succinyl-CoA + GDP + phosphate [RHEA:22120]

Sub-pathway: fumarate from succinate (eukaryal route)
Step 1 of 1: succinate dehydrogenase (EC 1.3.5.1). Genes: HNR13_003402 (A0A853D329)
  a quinone + succinate = fumarate + a quinol [RHEA:40523]

Sub-pathway: (S)-malate from fumarate
Step 1 of 1: fumarate hydratase (EC 4.2.1.2). Genes: fumC (HNR13_001802, A0A853CYA1)
  (S)-malate = fumarate + H2O [RHEA:12460]

Sub-pathway: oxaloacetate from (S)-malate (quinone route)
Step 1 of 1: malate dehydrogenase (quinone) (EC 1.1.5.4). Genes: mqo (HNR13_003478, A0A853D109)
  (S)-malate + a quinone = a quinol + oxaloacetate [RHEA:46012]

Sub-pathway: isocitrate from oxaloacetate
Step 1 of 2: citrate synthase (unknown stereospecificity) (EC 2.3.3.16); citrate (Si)-synthase (EC 2.3.3.1). Genes: HNR13_000178 (A0A853CQX1), HNR13_001891 (A0A853CWQ9), HNR13_001951 (A0A853CWW8)
  oxaloacetate + acetyl-CoA + H2O = citrate + CoA + H(+) [RHEA:16845]
Step 2 of 2: aconitate hydratase (EC 4.2.1.3). Genes: HNR13_002089 (A0A853CTT9)
  citrate = D-threo-isocitrate [RHEA:10336]

Not placed at a step:
Other members. Genes: HNR13_001950 (A0A853CUS8)

Pathway: tricarboxylic acid cycle (carbohydrate metabolism) in Leifsonia shinshuensis.
